Fatty acids biosynthesis in Ruegeria pomeroyi DSS-3

Genome GCF_000011965.2 (Alphaproteobacteria); 14 of 15 orthologous groups present.

- AccA, Acetyl-CoA carboxylase alpha subunit (COG0825; EC 6.4.1.2): SPO_RS18320 (WP_011049296.1, 320 aa)
  hydrogencarbonate + acetyl-CoA + ATP = malonyl-CoA + ADP + phosphate + H(+)
- AccB, Biotin carboxyl carrier protein (COG0511): SPO_RS05090 (WP_011046759.1, 164 aa), SPO_RS12895 (WP_011048249.1, 75 aa)
- AccD, Acetyl-CoA carboxylase beta subunit (COG0777; EC 6.4.1.2): SPO_RS19370 (WP_011049489.1, 314 aa)
  hydrogencarbonate + acetyl-CoA + ATP = malonyl-CoA + ADP + phosphate + H(+)
- FabD, Malonyl CoA-acyl carrier protein transacylase (COG0331; EC 2.3.1.39): SPO_RS02955 (WP_011046342.1, 345 aa), SPO_RS11540 (WP_011047995.1, 312 aa)
  holo-[ACP] + malonyl-CoA = malonyl-[ACP] + CoA
- FabH, 3-oxoacyl-[acyl-carrier-protein] synthase III (COG0332; EC 2.3.1.41;EC 2.3.1.180): SPO_RS04625 (WP_011046667.1, 375 aa), SPO_RS12660 (WP_011048202.1, 323 aa)
  a fatty acyl-[ACP] + malonyl-[ACP] + H(+) = a 3-oxoacyl-[ACP] + holo-[ACP] + CO2; malonyl-[ACP] + acetyl-CoA + H(+) = 3-oxobutanoyl-[ACP] + CO2 + CoA
- FabG, 3-oxoacyl-[acyl-carrier-protein] reductase (COG1028; EC 1.1.1.100): SPO_RS00655 (WP_044027765.1, 248 aa), SPO_RS01655 (WP_011046086.1, 240 aa), SPO_RS02660 (WP_044027850.1, 242 aa), SPO_RS03005 (WP_011046351.1, 253 aa), SPO_RS04280 (WP_011046598.1, 2141 aa), SPO_RS05110 (WP_011046763.1, 267 aa), SPO_RS07325 (WP_011047174.1, 253 aa), SPO_RS07365 (WP_011047182.1, 240 aa), SPO_RS09975 (WP_011047696.1, 309 aa), SPO_RS09980 (WP_011047697.1, 272 aa), SPO_RS10475 (WP_011047791.1, 257 aa), SPO_RS11535 (WP_011047994.1, 245 aa), SPO_RS12260 (WP_011048122.1, 250 aa), SPO_RS12280 (WP_011048126.1, 253 aa), SPO_RS12330 (WP_011048136.1, 240 aa), SPO_RS12625 (WP_011048195.1, 251 aa), SPO_RS13655 (WP_011048394.1, 259 aa), SPO_RS14340 (WP_011048523.1, 250 aa), SPO_RS14435 (WP_011048542.1, 246 aa), SPO_RS15460 (WP_011048745.1, 212 aa), SPO_RS17065 (WP_011049052.1, 270 aa), SPO_RS18290 (WP_044029397.1, 250 aa), SPO_RS18430 (WP_011049317.1, 259 aa), SPO_RS18520 (WP_011049334.1, 266 aa), SPO_RS20465 (WP_011241909.1, 241 aa), SPO_RS21890 (WP_011242183.1, 252 aa)
  a (3R)-hydroxyacyl-[ACP] + NADP(+) = a 3-oxoacyl-[ACP] + NADPH + H(+)
- FabA, 3-hydroxymyristoyl/3-hydroxydecanoyl-[acyl carrier protein] dehydratase (COG0764; EC 4.2.1.59): SPO_RS08490 (WP_011047407.1, 157 aa), SPO_RS22070 (WP_011242221.1, 169 aa)
  a (3R)-hydroxyacyl-[ACP] = a (2E)-enoyl-[ACP] + H2O
- FabI, Enoyl-[acyl-carrier-protein] reductase (COG0623; EC 1.3.1.9): SPO_RS00565 (WP_202807080.1, 252 aa), SPO_RS10860 (WP_011047865.1, 268 aa), SPO_RS22050 (WP_011242216.1, 263 aa)
  a 2,3-saturated acyl-[ACP] + NAD(+) = a (2E)-enoyl-[ACP] + NADH + H(+)
- FabB, 3-oxoacyl-[acyl-carrier-protein] synthase (COG0304; EC 2.3.1.41): SPO_RS09810 (WP_011047663.1, 402 aa), SPO_RS11515 (WP_011047991.1, 421 aa), SPO_RS22055 (WP_011242217.1, 409 aa)
  a fatty acyl-[ACP] + malonyl-[ACP] + H(+) = a 3-oxoacyl-[ACP] + holo-[ACP] + CO2
- PaaJ, Acetyl-CoA acetyltransferase (COG0183; EC 2.3.1.9): SPO_RS00730 (WP_011045913.1, 391 aa), SPO_RS01660 (WP_011046087.1, 391 aa), SPO_RS03825 (WP_011046507.1, 400 aa), SPO_RS03900 (WP_011046522.1, 391 aa), SPO_RS05100 (WP_011046761.1, 386 aa), SPO_RS07380 (WP_044029133.1, 391 aa), SPO_RS14800 (WP_011048618.1, 403 aa), SPO_RS17255 (WP_011049091.1, 390 aa), SPO_RS20480 (WP_011241912.1, 391 aa), SPO_RS21980 (WP_011242202.1, 402 aa)
  2 acetyl-CoA = acetoacetyl-CoA + CoA
- FadB, 3-hydroxyacyl-CoA dehydrogenase (COG1250; EC 1.1.1.35): SPO_RS03620 (WP_011046467.1, 291 aa), SPO_RS03730 (WP_011046488.1, 681 aa), SPO_RS03895 (WP_011046521.1, 698 aa), SPO_RS07320 (WP_011047173.1, 487 aa), SPO_RS07475 (WP_011047204.1, 327 aa), SPO_RS13720 (WP_011048407.1, 317 aa), SPO_RS14810 (WP_011048620.1, 733 aa), SPO_RS21975 (WP_011242201.1, 714 aa), SPO_RS22895 (WP_144083996.1, 112 aa)
  a (3S)-3-hydroxyacyl-CoA + NAD(+) = a 3-oxoacyl-CoA + NADH + H(+)
- CaiD, Enoyl-CoA hydratase/carnithine racemase (COG1024; EC 4.2.1.17;EC 4.2.1.149): SPO_RS00755 (WP_011045918.1, 258 aa), SPO_RS03365 (WP_011046417.1, 267 aa), SPO_RS03730 (WP_011046488.1, 681 aa), SPO_RS03735 (WP_011046489.1, 261 aa), SPO_RS03895 (WP_011046521.1, 698 aa), SPO_RS03920 (WP_011046526.1, 255 aa), SPO_RS08560 (WP_011047422.1, 261 aa), SPO_RS09565 (WP_011047615.1, 258 aa), SPO_RS10005 (WP_011047702.1, 274 aa), SPO_RS11215 (WP_011047934.1, 348 aa), SPO_RS11855 (WP_011048056.1, 256 aa), SPO_RS13725 (WP_044029292.1, 267 aa), SPO_RS14155 (WP_011048486.1, 262 aa), SPO_RS14810 (WP_011048620.1, 733 aa), SPO_RS15335 (WP_011048719.1, 260 aa), SPO_RS17410 (WP_011049122.1, 202 aa), SPO_RS18480 (WP_044029400.1, 286 aa), SPO_RS18770 (WP_011049378.1, 553 aa), SPO_RS19305 (WP_011049477.1, 267 aa), SPO_RS21265 (WP_011242064.1, 261 aa), SPO_RS21880 (WP_011242181.1, 267 aa), SPO_RS21975 (WP_011242201.1, 714 aa)
  (1) a 4-saturated-(3S)-3-hydroxyacyl-CoA = a (3E)-enoyl-CoA + H2O. (2) a (3S)-3-hydroxyacyl-CoA = a (2E)-enoyl-CoA + H2O; (R)-carnitinyl-CoA = crotonobetainyl-CoA + H2O
- CaiA, Acyl-CoA dehydrogenase (COG1960; EC 1.3.99.-): SPO_RS01515 (WP_011046059.1, 567 aa), SPO_RS02900 (WP_011046331.1, 385 aa), SPO_RS02935 (WP_011046338.1, 385 aa), SPO_RS03500 (WP_011046444.1, 564 aa), SPO_RS03905 (WP_011046523.1, 396 aa), SPO_RS03910 (WP_011046524.1, 375 aa), SPO_RS04435 (WP_011046628.1, 411 aa), SPO_RS09925 (WP_030003211.1, 408 aa), SPO_RS09985 (WP_011047698.1, 371 aa), SPO_RS09990 (WP_011047699.1, 385 aa), SPO_RS11210 (WP_011047933.1, 380 aa), SPO_RS12075 (WP_202807072.1, 377 aa), SPO_RS12875 (WP_011048245.1, 413 aa), SPO_RS13685 (WP_202807082.1, 384 aa), SPO_RS14190 (WP_011048493.1, 387 aa), SPO_RS14785 (WP_011048615.1, 593 aa), SPO_RS19300 (WP_011049476.1, 588 aa), SPO_RS21280 (WP_011242067.1, 386 aa), SPO_RS21875 (WP_011242180.1, 380 aa)
- AcpP, Acyl carrier protein (COG0236): SPO_RS09805 (WP_011047662.1, 85 aa)
Not found in this genome: AccC (COG0439)
